MapMan bin: RNA processing > RNA surveillance > exosome complex > associated co-factor activities > Nuclear Exosome Targeting (NEXT) activation complex > RNA helicase component MTR4/HEN2
Species: Tripterygium wilfordii
Database: MapMan bin assignment (PLAZA 5.0)
Identifier: 16.4.1.2.3.1
Parent bin: RNA processing > RNA surveillance > exosome complex > associated co-factor activities > Nuclear Exosome Targeting (NEXT) activation complex

Genes assigned to this bin (2):
- TWI60G1448
- TWI32G0842
